Pathway: Phosphotransferase system (PTS) - Paenilisteria weihenstephanensis
KEGG pathway lwi02060
Organism: Paenilisteria weihenstephanensis (Prokaryotes > Bacteria > Bacilli > Paenilisteria)
Projected from a reference pathway through KEGG orthologs, so not all of it need apply to this organism.
Class: Environmental Information Processing > Membrane transport

[Interactions and regulation (reference wiring, genes placed by orthology)]
- UE46_12180 [ptsI] activates UE46_12185 [ptsH] by phosphorylation.
- UE46_12185 [ptsH] activates UE46_00170 [crr]/UE46_12125 [crr], UE46_10185 [scrA], UE46_02210 [bglF], the complex of UE46_13100 [treB] + UE46_00170 [crr]/UE46_12125 [crr], the complex of UE46_05025 [celB] group (UE46_05025 [celB], UE46_00255 [celB], UE46_01100 [celB], UE46_14130 [celB], UE46_14200 [celB], UE46_10675 [celB]) + UE46_11690 [celA] group (UE46_11690 [celA], UE46_01105 [celA], UE46_02925 [celA], UE46_10680 [celA]) + UE46_01115 [celC]/UE46_13395 [celC]/UE46_10670 [celC], UE46_04495 [cmtB]/UE46_04485 [mtlA], the complex of UE46_05850 [manZ]/UE46_03745 [manZ] + UE46_05855 [manY]/UE46_03740 [manY] + UE46_05865 [manXa]/UE46_03735 [manX], the complex of UE46_12415 [gatB]/UE46_02135 [gatB] + gatC/UE46_12410 [gatC] + UE46_02130 [gatA], the complex of UE46_12275 [ulaA] + UE46_12280 [ulaB] and UE46_12420 [gatA] by phosphorylation.
- UE46_00170 [crr]/UE46_12125 [crr] is linked to D-Glucose 6-phosphate (relation type not given).
- The complex of UE46_05850 [manZ]/UE46_03745 [manZ] + UE46_05855 [manY]/UE46_03740 [manY] + UE46_05865 [manXa]/UE46_03735 [manX] is linked to D-Mannose 6-phosphate (relation type not given).
- UE46_00170 [crr]/UE46_12125 [crr] is linked to Maltose 6'-phosphate/D-Glucose 6-phosphate (relation type not given).
- UE46_02210 [bglF] is linked to Arbutin 6-phosphate/Salicin 6-phosphate (relation type not given).
- UE46_10185 [scrA] is linked to Sucrose 6-phosphate (relation type not given).
- UE46_00170 [crr]/UE46_12125 [crr] is linked to Arbutin 6-phosphate/Salicin 6-phosphate/6-Phospho-beta-D-glucosyl-(1,4)-D-glucose (relation type not given).
- UE46_00170 [crr]/UE46_12125 [crr] is linked to N-Acetylmuramic acid 6-phosphate (relation type not given).
- The complex of UE46_13100 [treB] + UE46_00170 [crr]/UE46_12125 [crr] is linked to alpha,alpha'-Trehalose 6-phosphate (relation type not given).
- The complex of UE46_12415 [gatB]/UE46_02135 [gatB] + gatC/UE46_12410 [gatC] + UE46_02130 [gatA] is linked to Galactitol 1-phosphate (relation type not given).
- UE46_04495 [cmtB]/UE46_04485 [mtlA] is linked to D-Mannitol 1-phosphate (relation type not given).
- UE46_12420 [gatA] is linked to D-Galactose 6-phosphate (relation type not given).
- The complex of UE46_12275 [ulaA] + UE46_12280 [ulaB] is linked to L-Ascorbate 6-phosphate (relation type not given).
- The complex of UE46_05025 [celB] group + UE46_11690 [celA] group + UE46_01115 [celC]/UE46_13395 [celC]/UE46_10670 [celC] is linked to N,N'-Diacetylchitobiose 6'-phosphate/6-Phospho-beta-D-glucosyl-(1,4)-D-glucose (relation type not given).
- UE46_12185 [ptsH] activates UE46_14875 [fruA] group (UE46_14875 [fruA], UE46_13455 [fruA], UE46_14880 [fruAb], UE46_14885 [fruB]) by phosphorylation.
- D-Glucose is linked to UE46_00170 [crr]/UE46_12125 [crr] (relation type not given).
- D-Mannose is linked to the complex of UE46_05850 [manZ]/UE46_03745 [manZ] + UE46_05855 [manY]/UE46_03740 [manY] + UE46_05865 [manXa]/UE46_03735 [manX] (relation type not given).
- UE46_12405 [fruK]/UE46_13460 [fruK] is linked to beta-D-Fructose 1,6-bisphosphate (relation type not given).
- Maltose/D-Glucose is linked to UE46_00170 [crr]/UE46_12125 [crr] (relation type not given).
- Sucrose is linked to UE46_10185 [scrA] (relation type not given).
- Arbutin/Salicin is linked to UE46_02210 [bglF] (relation type not given).
- Arbutin/Salicin/Cellobiose is linked to UE46_00170 [crr]/UE46_12125 [crr] (relation type not given).
- alpha,alpha-Trehalose is linked to the complex of UE46_13100 [treB] + UE46_00170 [crr]/UE46_12125 [crr] (relation type not given).
- N-Acetylmuramate is linked to UE46_00170 [crr]/UE46_12125 [crr] (relation type not given).
- Galactitol is linked to the complex of UE46_12415 [gatB]/UE46_02135 [gatB] + gatC/UE46_12410 [gatC] + UE46_02130 [gatA] (relation type not given).
- Mannitol is linked to UE46_04495 [cmtB]/UE46_04485 [mtlA] (relation type not given).
- Ascorbate is linked to the complex of UE46_12275 [ulaA] + UE46_12280 [ulaB] (relation type not given).
- D-Galactose is linked to UE46_12420 [gatA] (relation type not given).
- Cellobiose/Chitobiose is linked to the complex of UE46_05025 [celB] group + UE46_11690 [celA] group + UE46_01115 [celC]/UE46_13395 [celC]/UE46_10670 [celC] (relation type not given).

[Genes]
- UE46_12180: phosphoenolpyruvate-protein phosphotransferase [K08483; EC 2.7.3.9]
- UE46_12185: phosphocarrier protein HPr [K02784]
- UE46_00170: hypothetical protein [K02777; EC 2.7.1.-]
- UE46_12125: PTS glucose transporter subunit IIA [K02777; EC 2.7.1.-]
- UE46_10185: permease [K02810; EC 2.7.1.211]
- UE46_02210: PTS beta-glucoside transporter subunit IIABC [K02757; EC 2.7.1.-]
- UE46_00185: PTS alpha-glucoside transporter subunit IIBC [K02750; EC 2.7.1.208, 2.7.1.-]
- UE46_13100: trehalose permease IIC protein [K02819; EC 2.7.1.201]
- UE46_04495: PTS mannitol transporter subunit IIA [K02798; EC 2.7.1.197]
- UE46_04485: PTS system mannitol-specific transporter subunit IIBC [K02800; EC 2.7.1.197]
- UE46_01115: PTS dihydroxyacetone transporter [K02759; EC 2.7.1.196, 2.7.1.205]
- UE46_13395: PTS beta-glucoside transporter subunit IIA [K02759; EC 2.7.1.196, 2.7.1.205]
- UE46_10670: PTS mannose transporter subunit IIA [K02759; EC 2.7.1.196, 2.7.1.205]
- UE46_11690: PTS lactose transporter subunit IIBC [K02760; EC 2.7.1.196, 2.7.1.205]
- UE46_01105: PTS cellobiose transporter subunit IIB [K02760; EC 2.7.1.196, 2.7.1.205]
- UE46_02925: PTS beta-glucoside transporter subunit IIB [K02760; EC 2.7.1.196, 2.7.1.205]
- UE46_10680: hypothetical protein [K02760; EC 2.7.1.196, 2.7.1.205]
- UE46_05025: PTS lactose transporter subunit IIC [K02761]
- UE46_00255: PTS cellobiose transporter subunit IIC [K02761]
- UE46_01100: PTS cellobiose transporter subunit IIC [K02761]
- UE46_14130: PTS cellobiose transporter subunit IIC [K02761]
- UE46_14200: oligo-beta-mannoside permease IIC protein [K02761]
- UE46_10675: PTS lactose transporter subunit IIC [K02761]
- UE46_05865: PTS mannose transporter subunit IID [K02793; EC 2.7.1.191]
- UE46_03735: PTS system mannost-specific transporter subunits IIAB [K02794; EC 2.7.1.191]
- UE46_05855: PTS mannose transporter subunit IIC [K02795]
- UE46_03740: PTS mannose transporter subunit IIC [K02795]
- UE46_05850: PTS mannose transporter subunit IID [K02796]
- UE46_03745: PTS system mannose family transporter subunit IID [K02796]
- UE46_02130: PTS fructose transporter subunit IIA [K02773; EC 2.7.1.200]
- UE46_12415: PTS galactitol transporter subunit IIB [K02774; EC 2.7.1.200]
- UE46_02135: PTS galactitol transporter subunit IIB [K02774; EC 2.7.1.200]
- UE46_12410: PTS galactitol transporter subunit IIC [K02775]
- gatC (UE46_02140): PTS system galactitol-specific transporter subunit IIC [K02775]
- UE46_12420: PTS galactitol transporter subunit IIA [K20112; EC 2.7.1.204]
- UE46_12280: PTS lactose transporter subunit IIB [K02822; EC 2.7.1.194]
- UE46_12275: PTS beta-glucoside transporter subunit IIBC [K03475]
- UE46_14875: PTS mannose transporter subunit IIAB [K02770; EC 2.7.1.202]
- UE46_13455: PTS fructose transporter subunit IIC [K02770; EC 2.7.1.202]
- UE46_14880: PTS fructose transporter subunit IIB [K02769; EC 2.7.1.202]
- UE46_14885: PTS mannose transporter subunit IIAB [K02768; EC 2.7.1.202]
- UE46_12405: carbohydrate kinase [K00882; EC 2.7.1.56]
- UE46_13460: phosphofructokinase [K00882; EC 2.7.1.56]
